Organism: Spongiibacter IMCC21906, genome GCF_001010805.1 (Gammaproteobacteria); 11 of 12 orthologous groups of one pathway present.

- MetL1, Aspartate kinase (COG0527; EC 2.7.2.4): IMCC21906_RS02480 (WP_047010842.1, 478 aa), IMCC21906_RS11980 (WP_047012366.1, 404 aa)
  L-aspartate + ATP = 4-phospho-L-aspartate + ADP
- Asd, Aspartate-semialdehyde dehydrogenase (COG0136; EC 1.2.1.11): IMCC21906_RS11360 (WP_047012263.1, 317 aa), IMCC21906_RS11365 (WP_047012264.1, 372 aa)
  L-aspartate 4-semialdehyde + phosphate + NADP(+) = 4-phospho-L-aspartate + NADPH + H(+)
- DapA, 4-hydroxy-tetrahydrodipicolinate synthase (COG0329; EC 4.3.3.7): IMCC21906_RS13135 (WP_047012545.1, 292 aa)
  L-aspartate 4-semialdehyde + pyruvate = (2S,4S)-4-hydroxy-2,3,4,5-tetrahydrodipicolinate + H2O + H(+)
- DapB, 4-hydroxy-tetrahydrodipicolinate reductase (COG0289; EC 1.17.1.8): IMCC21906_RS15450 (WP_047012911.1, 268 aa)
  (1) (S)-2,3,4,5-tetrahydrodipicolinate + NAD(+) + H2O = (2S,4S)-4-hydroxy-2,3,4,5-tetrahydrodipicolinate + NADH + H(+). (2) (S)-2,3,4,5-tetrahydrodipicolinate + NADP(+) + H2O = (2S,4S)-4-hydroxy-2,3,4,5-tetrahydrodipicolinate + NADPH + H(+)
- DapD, Tetrahydrodipicolinate N-succinyltransferase (COG2171; EC 2.3.1.117): IMCC21906_RS13035 (WP_047012530.1, 345 aa)
  (S)-2,3,4,5-tetrahydrodipicolinate + succinyl-CoA + H2O = (S)-2-succinylamino-6-oxoheptanedioate + CoA
- AbgB, N-acetyldiaminopimelate deacetylase (COG1473; EC 3.5.1.47): IMCC21906_RS00010 (WP_047010435.1, 388 aa)
  N-acetyl-(2S,6S)-2,6-diaminopimelate + H2O = (2S,6S)-2,6-diaminopimelate + acetate
- DapF, Diaminopimelate epimerase (COG0253; EC 5.1.1.7): IMCC21906_RS00875 (WP_047010583.1, 276 aa)
  (2S,6S)-2,6-diaminopimelate = meso-2,6-diaminopimelate
- LysA, Diaminopimelate decarboxylase (COG0019; EC 4.1.1.20): IMCC21906_RS00870 (WP_047010582.1, 415 aa), IMCC21906_RS07405 (WP_047011635.1, 385 aa)
  meso-2,6-diaminopimelate + H(+) = L-lysine + CO2
- ARO8, 2-aminoadipate aminotransferase (COG1167; EC 2.6.1.39): IMCC21906_RS15620 (WP_047013499.1, 425 aa)
  L-2-aminoadipate + 2-oxoglutarate = 2-oxoadipate + L-glutamate
- LysX, LysW-2-aminoadipate ligase (COG0189; EC 6.3.2.43): IMCC21906_RS01170 (WP_047010632.1, 321 aa), IMCC21906_RS01810 (WP_047010735.1, 276 aa), IMCC21906_RS02430 (WP_082117319.1, 366 aa), IMCC21906_RS03055 (WP_047010938.1, 301 aa), IMCC21906_RS07945 (WP_047011722.1, 296 aa), IMCC21906_RS11895 (WP_047012351.1, 488 aa)
  [amino-group carrier protein]-C-terminal-L-glutamate + L-2-aminoadipate + ATP = [amino-group carrier protein]-C-terminal-N-(1,4-dicarboxybutan-1-yl)-L-glutamine + ADP + phosphate + H(+)
- Lys2b, 2-aminoadipate reductase (COG3320; EC 1.2.1.31): IMCC21906_RS13670 (WP_047012630.1, 663 aa)
  (1) (S)-2-amino-6-oxohexanoate + NADP(+) + H2O = L-2-aminoadipate + NADPH + 2 H(+). (2) (S)-2-amino-6-oxohexanoate + NAD(+) + H2O = L-2-aminoadipate + NADH + 2 H(+)
Not found in this genome: Saccharopine reductase (COG1748)

Pathway or system: Lysine biosynthesis.
